Arginine and proline metabolism - Dellaglioa kimchii
KEGG pathway dki00330
Organism: Dellaglioa kimchii (Prokaryotes > Bacteria > Bacilli > Dellaglioa)
Projected from a reference pathway through KEGG orthologs, so not all of it need apply to this organism.
Only part of this genome's gene assignments is listed here.
Class: Metabolism > Amino acid metabolism

Reactions
* (S)-1-Pyrroline-5-carboxylate <=> L-Proline. L-Proline + NADP+ <=> (S)-1-Pyrroline-5-carboxylate + NADPH + H+ (R01251, EC 1.5.1.2). Catalysed by pyrroline-5-carboxylate reductase: proC (ACE83Q_04635).
* (S)-1-Pyrroline-5-carboxylate <=> L-Proline. L-Proline + NAD+ <=> (S)-1-Pyrroline-5-carboxylate + NADH + H+ (R01248, EC 1.5.1.2). Catalysed by pyrroline-5-carboxylate reductase: proC.
* Creatinine => N-Methylhydantoin. Creatinine + H2O <=> N-Methylhydantoin + Ammonia (R02922, EC 3.5.4.21). Catalysed by cytosine/creatinine deaminase: codA (ACE83Q_05715).
* L-1-Pyrroline-3-hydroxy-5-carboxylate => Hydroxyproline. Hydroxyproline + NAD+ <=> L-1-Pyrroline-3-hydroxy-5-carboxylate + NADH + H+ (R03291, EC 1.5.1.2). Catalysed by pyrroline-5-carboxylate reductase: proC.
* L-1-Pyrroline-3-hydroxy-5-carboxylate => Hydroxyproline. Hydroxyproline + NADP+ <=> L-1-Pyrroline-3-hydroxy-5-carboxylate + NADPH + H+ (R03293, EC 1.5.1.2). Catalysed by pyrroline-5-carboxylate reductase: proC.
